One subsystem of AGORA2 Stobaculum longum ACC2, a genome-scale metabolic model of Stobaculum longum ACC2, version 2.01: 112 reactions and 70 genes.
Reactions are grouped by the subsystem they have in other AGORA2 strains.

1. N-Acetyl-D-glucosamine transport via PEP:Pyr PTS, EC 2.7.1.69
   N-acetyl-D-glucosamine [extracellular] + Phosphoenolpyruvate [cytoplasm] => N-acetyl-D-glucosamine 6-phosphate(2-) [cytoplasm] + Pyruvate [cytoplasm]
   Genes: unknown genes and HMPREF9623_RS08465
   MetaNetX MNXR81468

2. acetate transporter
   Acetate [extracellular] <=> Acetate [cytoplasm]

3. Adenosylcobalamin transport via ABC system
   Adenosylcobalamin [extracellular] + ATP [cytoplasm] + Water [cytoplasm] => Adenosylcobalamin [cytoplasm] + ADP [cytoplasm] + proton [cytoplasm] + hydrogenphosphate [cytoplasm]
   Genes: (HMPREF9623_RS06310 or HMPREF9623_RS09535 or HMPREF9623_RS09275) and (HMPREF9623_RS09540 or HMPREF9623_RS09285) and (HMPREF9623_RS09545 or HMPREF9623_RS11000)
   MetaNetX MNXR79875

4. L-alanyl-L-aspartate transport via ABC system
   L-alanyl-L-aspartate [extracellular] + ATP [cytoplasm] + Water [cytoplasm] => ADP [cytoplasm] + L-alanyl-L-aspartate [cytoplasm] + proton [cytoplasm] + hydrogenphosphate [cytoplasm]
   Genes: HMPREF9623_RS10010 or HMPREF9623_RS08530 or HMPREF9623_RS07075 or HMPREF9623_RS07065 or HMPREF9623_RS08520 or HMPREF9623_RS10000 or HMPREF9623_RS08525 or HMPREF9623_RS10005 or HMPREF9623_RS07070 or HMPREF9623_RS07055 or HMPREF9623_RS08510 or HMPREF9623_RS07155
   MetaNetX MNXR66728

5. L-alanyl-L-glutamine transport via ABC system
   L-alanyl-L-glutamine [extracellular] + ATP [cytoplasm] + Water [cytoplasm] => ADP [cytoplasm] + L-alanyl-L-glutamine [cytoplasm] + proton [cytoplasm] + hydrogenphosphate [cytoplasm]
   Genes: HMPREF9623_RS10010 or HMPREF9623_RS08530 or HMPREF9623_RS07075 or HMPREF9623_RS08520 or HMPREF9623_RS07065 or HMPREF9623_RS10000 or HMPREF9623_RS10005 or HMPREF9623_RS08525 or HMPREF9623_RS07070 or HMPREF9623_RS07155 or HMPREF9623_RS08510 or HMPREF9623_RS07055
   MetaNetX MNXR66733

6. L-alanyl-L-glutamate transport via ABC system
   L-alanyl-L-glutamate [extracellular] + ATP [cytoplasm] + Water [cytoplasm] => ADP [cytoplasm] + L-alanyl-L-glutamate [cytoplasm] + proton [cytoplasm] + hydrogenphosphate [cytoplasm]
   Genes: HMPREF9623_RS10010 or HMPREF9623_RS07075 or HMPREF9623_RS08530 or HMPREF9623_RS08520 or HMPREF9623_RS07065 or HMPREF9623_RS10000 or HMPREF9623_RS08525 or HMPREF9623_RS10005 or HMPREF9623_RS07070 or HMPREF9623_RS08510 or HMPREF9623_RS07055 or HMPREF9623_RS07155
   MetaNetX MNXR27782

7. L-alanylglycine transport via ABC system
   L-alanylglycine [extracellular] + ATP [cytoplasm] + Water [cytoplasm] => ADP [cytoplasm] + L-alanylglycine [cytoplasm] + proton [cytoplasm] + hydrogenphosphate [cytoplasm]
   Genes: HMPREF9623_RS08530 or HMPREF9623_RS07075 or HMPREF9623_RS10010 or HMPREF9623_RS07065 or HMPREF9623_RS08520 or HMPREF9623_RS10000 or HMPREF9623_RS10005 or HMPREF9623_RS08525 or HMPREF9623_RS07070 or HMPREF9623_RS08510 or HMPREF9623_RS07055 or HMPREF9623_RS07155
   MetaNetX MNXR66734

8. L-alanyl-L-histidine transport via ABC system
   L-alanyl-L-histidine [extracellular] + ATP [cytoplasm] + Water [cytoplasm] => ADP [cytoplasm] + L-alanyl-L-histidine [cytoplasm] + proton [cytoplasm] + hydrogenphosphate [cytoplasm]
   Genes: HMPREF9623_RS10010 or HMPREF9623_RS07075 or HMPREF9623_RS08530 or HMPREF9623_RS08520 or HMPREF9623_RS07065 or HMPREF9623_RS10000 or HMPREF9623_RS08525 or HMPREF9623_RS10005 or HMPREF9623_RS07070 or HMPREF9623_RS07155 or HMPREF9623_RS07055 or HMPREF9623_RS08510
   MetaNetX MNXR66735

9. L-alanyl-L-leucine transport via ABC system
   L-alanyl-L-leucine [extracellular] + ATP [cytoplasm] + Water [cytoplasm] => ADP [cytoplasm] + L-alanyl-L-leucine [cytoplasm] + proton [cytoplasm] + hydrogenphosphate [cytoplasm]
   Genes: HMPREF9623_RS10010 or HMPREF9623_RS08530 or HMPREF9623_RS07075 or HMPREF9623_RS07065 or HMPREF9623_RS08520 or HMPREF9623_RS10000 or HMPREF9623_RS08525 or HMPREF9623_RS10005 or HMPREF9623_RS07070 or HMPREF9623_RS08510 or HMPREF9623_RS07055 or HMPREF9623_RS07155
   MetaNetX MNXR66736

10. L-alanyl-L-threonine transport via ABC system
   L-alanyl-L-threonine [extracellular] + ATP [cytoplasm] + Water [cytoplasm] => ADP [cytoplasm] + L-alanyl-L-threonine [cytoplasm] + proton [cytoplasm] + hydrogenphosphate [cytoplasm]
   Genes: HMPREF9623_RS10010 or HMPREF9623_RS08530 or HMPREF9623_RS07075 or HMPREF9623_RS08520 or HMPREF9623_RS07065 or HMPREF9623_RS10000 or HMPREF9623_RS08525 or HMPREF9623_RS10005 or HMPREF9623_RS07070 or HMPREF9623_RS07155 or HMPREF9623_RS07055 or HMPREF9623_RS08510
   MetaNetX MNXR79909

11. L-alanine transport in via proton symport
   L-alanine [extracellular] + proton [extracellular] => L-alanine [cytoplasm] + proton [cytoplasm]
   Genes: HMPREF9623_RS06160

12. Alanine-Sodium symporter
   L-alanine [extracellular] + Sodium [extracellular] <=> L-alanine [cytoplasm] + Sodium [cytoplasm]
   Genes: HMPREF9623_RS04445
   MetaNetX MNXR637

13. arbutin transport via PEP:Pyr PTS
   Arbutin [extracellular] + Phosphoenolpyruvate [cytoplasm] => Arbutin 6-phosphate [cytoplasm] + Pyruvate [cytoplasm]
   Genes: HMPREF9623_RS08465 and unknown genes
   MetaNetX MNXR27756

14. L-arginine transport via ABC system, EC 3.6.3.21
   L-arginine [extracellular] + ATP [cytoplasm] + Water [cytoplasm] => ADP [cytoplasm] + L-arginine [cytoplasm] + proton [cytoplasm] + hydrogenphosphate [cytoplasm]
   MetaNetX MNXR785

15. Y+Lat2 Utilized Transport
   L-arginine [extracellular] + Ornithine [cytoplasm] <=> L-arginine [cytoplasm] + Ornithine [extracellular]
   Genes: HMPREF9623_RS07810
   MetaNetX MNXR30738

16. arsenobetaine transport in via proton symport
   Arsenobetaine [extracellular] + proton [extracellular] <=> Arsenobetaine [cytoplasm] + proton [cytoplasm]
   Genes: HMPREF9623_RS06070
   MetaNetX MNXR79899

17. Biotin transport via ABC system
   ATP [cytoplasm] + Biotin [extracellular] + Water [cytoplasm] => ADP [cytoplasm] + Biotin [cytoplasm] + proton [cytoplasm] + hydrogenphosphate [cytoplasm]
   Genes: HMPREF9623_RS09320
   MetaNetX MNXR27598

18. Butyrate Transport via Proton Symport, Reversible
   Butyrate [extracellular] + proton [extracellular] <=> Butyrate [cytoplasm] + proton [cytoplasm]
   MetaNetX MNXR96353

19. Calcium transport via proton antiport, irreversible
   calcium(2+) [extracellular] + proton [cytoplasm] => calcium(2+) [cytoplasm] + proton [extracellular]
   MetaNetX MNXR1036

20. Cob(1)alamin transport via ABC system, EC 3.6.3.33
   ATP [cytoplasm] + Cob(I)alamin [extracellular] + Water [cytoplasm] => ADP [cytoplasm] + Cob(I)alamin [cytoplasm] + proton [cytoplasm] + hydrogenphosphate [cytoplasm]
   Genes: unknown gene and (HMPREF9623_RS11000 or HMPREF9623_RS09545) and (HMPREF9623_RS09540 or HMPREF9623_RS09285) and (HMPREF9623_RS09535 or HMPREF9623_RS06310 or HMPREF9623_RS09275)
   MetaNetX MNXR81871

21. Cob(II)alamin transport via ABC system
   ATP [cytoplasm] + Cob(II)alamin [extracellular] + Water [cytoplasm] => ADP [cytoplasm] + Cob(II)alamin [cytoplasm] + proton [cytoplasm] + hydrogenphosphate [cytoplasm]
   Genes: (HMPREF9623_RS09275 or HMPREF9623_RS06310 or HMPREF9623_RS09535) and (HMPREF9623_RS09540 or HMPREF9623_RS09285) and (HMPREF9623_RS11000 or HMPREF9623_RS09545)
   MetaNetX MNXR79901

22. cadmium transport out via ABC system, EC 3.6.3.3, 3.6.3.46
   ATP [cytoplasm] + Cadmium [cytoplasm] + Water [cytoplasm] => ADP [cytoplasm] + Cadmium [extracellular] + proton [cytoplasm] + hydrogenphosphate [cytoplasm]
   Genes: HMPREF9623_RS08160 or HMPREF9623_RS10395 or HMPREF9623_RS04400 or HMPREF9623_RS02200
   MetaNetX MNXR19981

23. L-cysteinylglycine transport via ABC system
   ATP [cytoplasm] + L-cysteinylglycine [extracellular] + Water [cytoplasm] => ADP [cytoplasm] + L-cysteinylglycine [cytoplasm] + proton [cytoplasm] + hydrogenphosphate [cytoplasm]
   Genes: HMPREF9623_RS10010 or HMPREF9623_RS08530 or HMPREF9623_RS07075 or HMPREF9623_RS07065 or HMPREF9623_RS08520 or HMPREF9623_RS10000 or HMPREF9623_RS10005 or HMPREF9623_RS08525 or HMPREF9623_RS07070 or HMPREF9623_RS07155 or HMPREF9623_RS08510 or HMPREF9623_RS07055
   MetaNetX MNXR1130

24. CO2 Transporter via Diffusion
   Carbon dioxide [extracellular] <=> Carbon dioxide [cytoplasm]
   MetaNetX MNXR96810

25. cobalt transport in/out via permease (no H+)
   Co2+ [cytoplasm] <=> Co2+ [extracellular]
   MetaNetX MNXR82021

26. L-cysteine reversible transport via proton symport
   L-cysteine [extracellular] + proton [extracellular] <=> L-cysteine [cytoplasm] + proton [cytoplasm]

27. D-Alanine Transport via Proton Symport
   D-alanine [extracellular] + proton [extracellular] <=> D-alanine [cytoplasm] + proton [cytoplasm]
   Genes: HMPREF9623_RS06160
   MetaNetX MNXR97135

28. M-diaminopimelic acid ABC transport
   meso-2,6-Diaminoheptanedioate [extracellular] + ATP [cytoplasm] + Water [cytoplasm] => meso-2,6-Diaminoheptanedioate [cytoplasm] + ADP [cytoplasm] + proton [cytoplasm] + hydrogenphosphate [cytoplasm]
   MetaNetX MNXR1433

29. iron (II) transport via ABC system
   ATP [cytoplasm] + Fe2+ [extracellular] + Water [cytoplasm] => ADP [cytoplasm] + Fe2+ [cytoplasm] + proton [cytoplasm] + hydrogenphosphate [cytoplasm]
   Genes: HMPREF9623_RS00055
   MetaNetX MNXR2211

30. iron (III) transport via ABC system, EC 3.6.3.30
   ATP [cytoplasm] + Fe3+ [extracellular] + Water [cytoplasm] => ADP [cytoplasm] + Fe3+ [cytoplasm] + proton [cytoplasm] + hydrogenphosphate [cytoplasm]
   MetaNetX MNXR2227

31. Folate Transport via Proton Symport
   Folate [extracellular] + proton [extracellular] <=> Folate [cytoplasm] + proton [cytoplasm]
   MetaNetX MNXR99612

32. formate transport via diffusion
   Formate [extracellular] <=> Formate [cytoplasm]

33. D-fructose transport via PEP:Pyr PTS
   D-Fructose [extracellular] + Phosphoenolpyruvate [cytoplasm] => D-Fructose 1-phosphate [cytoplasm] + Pyruvate [cytoplasm]
   Genes: unknown genes and HMPREF9623_RS08465 and unknown gene
   MetaNetX MNXR82881

34. Galactitol transport via PEP:Pyr PTS
   galactitol [extracellular] + Phosphoenolpyruvate [cytoplasm] => Galactitol 1-phosphate [cytoplasm] + Pyruvate [cytoplasm]
   Genes: unknown genes and HMPREF9623_RS08465 and unknown gene
   MetaNetX MNXR2532

35. D-galactose transport via ABC system, EC 3.6.3.17
   ATP [cytoplasm] + D-Galactose [extracellular] + Water [cytoplasm] => ADP [cytoplasm] + D-Galactose [cytoplasm] + proton [cytoplasm] + hydrogenphosphate [cytoplasm]
   Genes: HMPREF9623_RS05025 and HMPREF9623_RS05005 and HMPREF9623_RS05030
   MetaNetX MNXR50923

36. D-glucosamine transport via PEP:Pyr PTS
   D-Glucosamine [extracellular] + Phosphoenolpyruvate [cytoplasm] => D-Glucosamine 6-phosphate [cytoplasm] + Pyruvate [cytoplasm]
   Genes: unknown gene and HMPREF9623_RS08465
   MetaNetX MNXR2545

37. D-glucose transport via ABC system, EC 3.6.3.17
   ATP [cytoplasm] + D-glucose [extracellular] + Water [cytoplasm] => ADP [cytoplasm] + D-glucose [cytoplasm] + proton [cytoplasm] + hydrogenphosphate [cytoplasm]
   MetaNetX MNXR93922

38. D-glucose transport via PEP:Pyr PTS
   D-glucose [extracellular] + Phosphoenolpyruvate [cytoplasm] => D-Glucose 6-phosphate [cytoplasm] + Pyruvate [cytoplasm]
   Genes: (HMPREF9623_RS08465 and unknown genes or (HMPREF9623_RS10190 and HMPREF9623_RS10190)
   MetaNetX MNXR93928

39. L-glutamine transport via ABC system, EC 3.6.3.21
   ATP [cytoplasm] + L-glutamine [extracellular] + Water [cytoplasm] => ADP [cytoplasm] + L-glutamine [cytoplasm] + proton [cytoplasm] + hydrogenphosphate [cytoplasm]
   Genes: HMPREF9623_RS02325 and unknown genes
   MetaNetX MNXR2704

40. L-glutamate transport via proton symport, reversible
   L-glutamate [extracellular] + proton [extracellular] <=> L-glutamate [cytoplasm] + proton [cytoplasm]
   Genes: HMPREF9623_RS02570
   MetaNetX MNXR31615

41. Glycyl-L-asparagine transport via ABC system
   ATP [cytoplasm] + Glycyl-L-asparagine [extracellular] + Water [cytoplasm] => ADP [cytoplasm] + Glycyl-L-asparagine [cytoplasm] + proton [cytoplasm] + hydrogenphosphate [cytoplasm]
   Genes: HMPREF9623_RS08530 or HMPREF9623_RS07075 or HMPREF9623_RS10010 or HMPREF9623_RS10000 or HMPREF9623_RS08520 or HMPREF9623_RS07065 or HMPREF9623_RS07070 or HMPREF9623_RS10005 or HMPREF9623_RS08525 or HMPREF9623_RS07155 or HMPREF9623_RS08510 or HMPREF9623_RS07055
   MetaNetX MNXR66738

42. Glycyl-L-aspartate transport via ABC system
   ATP [cytoplasm] + Glycyl-L-aspartate [extracellular] + Water [cytoplasm] => ADP [cytoplasm] + Glycyl-L-aspartate [cytoplasm] + proton [cytoplasm] + hydrogenphosphate [cytoplasm]
   Genes: HMPREF9623_RS10010 or HMPREF9623_RS07075 or HMPREF9623_RS08530 or HMPREF9623_RS08520 or HMPREF9623_RS07065 or HMPREF9623_RS10000 or HMPREF9623_RS07070 or HMPREF9623_RS08525 or HMPREF9623_RS10005 or HMPREF9623_RS07155 or HMPREF9623_RS07055 or HMPREF9623_RS08510
   MetaNetX MNXR66732

43. Glycine betaine transport via proton symport, reversible
   glycine betaine [extracellular] + proton [extracellular] <=> glycine betaine [cytoplasm] + proton [cytoplasm]
   Genes: HMPREF9623_RS06070
   MetaNetX MNXR2745

44. Gly-Cys ABC transporter
   ATP [cytoplasm] + Gly-Cys [extracellular] + Water [cytoplasm] => ADP [cytoplasm] + Gly-Cys [cytoplasm] + proton [cytoplasm] + hydrogenphosphate [cytoplasm]
   Genes: HMPREF9623_RS07075 or HMPREF9623_RS08530 or HMPREF9623_RS10010 or HMPREF9623_RS08520 or HMPREF9623_RS07065 or HMPREF9623_RS10000 or HMPREF9623_RS07070 or HMPREF9623_RS08525 or HMPREF9623_RS10005 or HMPREF9623_RS07155 or HMPREF9623_RS07055 or HMPREF9623_RS08510
   MetaNetX MNXR29608

45. Glycyl-L-glutamine transport via ABC system
   ATP [cytoplasm] + Glycyl-L-glutamine [extracellular] + Water [cytoplasm] => ADP [cytoplasm] + Glycyl-L-glutamine [cytoplasm] + proton [cytoplasm] + hydrogenphosphate [cytoplasm]
   Genes: HMPREF9623_RS10010 or HMPREF9623_RS07075 or HMPREF9623_RS08530 or HMPREF9623_RS08520 or HMPREF9623_RS07065 or HMPREF9623_RS10000 or HMPREF9623_RS07070 or HMPREF9623_RS08525 or HMPREF9623_RS10005 or HMPREF9623_RS07155 or HMPREF9623_RS07055 or HMPREF9623_RS08510
   MetaNetX MNXR66739

46. Glycyl-L-glutamate transport via ABC system
   ATP [cytoplasm] + Glycyl-L-glutamate [extracellular] + Water [cytoplasm] => ADP [cytoplasm] + Glycyl-L-glutamate [cytoplasm] + proton [cytoplasm] + hydrogenphosphate [cytoplasm]
   Genes: HMPREF9623_RS08530 or HMPREF9623_RS07075 or HMPREF9623_RS10010 or HMPREF9623_RS10000 or HMPREF9623_RS08520 or HMPREF9623_RS07065 or HMPREF9623_RS10005 or HMPREF9623_RS08525 or HMPREF9623_RS07070 or HMPREF9623_RS07155 or HMPREF9623_RS07055 or HMPREF9623_RS08510
   MetaNetX MNXR66729

47. Transport of Glycylleucine by the Apical Pept1 Amino Acid Transporters
   Glycylleucine [extracellular] + proton [extracellular] => Glycylleucine [cytoplasm] + proton [cytoplasm]
   Genes: HMPREF9623_RS07075 or HMPREF9623_RS08530 or HMPREF9623_RS10010 or HMPREF9623_RS08520 or HMPREF9623_RS07065 or HMPREF9623_RS10000 or HMPREF9623_RS08525 or HMPREF9623_RS10005 or HMPREF9623_RS07070 or HMPREF9623_RS07155 or HMPREF9623_RS08510 or HMPREF9623_RS07055
   MetaNetX MNXR100350

48. Glycyl-L-methionine transport via ABC system
   ATP [cytoplasm] + Glycyl-L-methionine [extracellular] + Water [cytoplasm] => ADP [cytoplasm] + Glycyl-L-methionine [cytoplasm] + proton [cytoplasm] + hydrogenphosphate [cytoplasm]
   Genes: HMPREF9623_RS10010 or HMPREF9623_RS08530 or HMPREF9623_RS07075 or HMPREF9623_RS10000 or HMPREF9623_RS07065 or HMPREF9623_RS08520 or HMPREF9623_RS08525 or HMPREF9623_RS10005 or HMPREF9623_RS07070 or HMPREF9623_RS08510 or HMPREF9623_RS07055 or HMPREF9623_RS07155
   MetaNetX MNXR66730

49. Glycyl-L-phenylalanine transport via ABC system
   ATP [cytoplasm] + Glycylphenylalanine [extracellular] + Water [cytoplasm] => ADP [cytoplasm] + Glycylphenylalanine [cytoplasm] + proton [cytoplasm] + hydrogenphosphate [cytoplasm]
   Genes: HMPREF9623_RS10010 or HMPREF9623_RS07075 or HMPREF9623_RS08530 or HMPREF9623_RS10000 or HMPREF9623_RS07065 or HMPREF9623_RS08520 or HMPREF9623_RS07070 or HMPREF9623_RS10005 or HMPREF9623_RS08525 or HMPREF9623_RS08510 or HMPREF9623_RS07055 or HMPREF9623_RS07155
   MetaNetX MNXR29610

50. Glycyl-L-proline transport via ABC system
   ATP [cytoplasm] + Glycylproline [extracellular] + Water [cytoplasm] => ADP [cytoplasm] + Glycylproline [cytoplasm] + proton [cytoplasm] + hydrogenphosphate [cytoplasm]
   Genes: HMPREF9623_RS07075 or HMPREF9623_RS08530 or HMPREF9623_RS10010 or HMPREF9623_RS07065 or HMPREF9623_RS08520 or HMPREF9623_RS10000 or HMPREF9623_RS07070 or HMPREF9623_RS10005 or HMPREF9623_RS08525 or HMPREF9623_RS08510 or HMPREF9623_RS07055 or HMPREF9623_RS07155
   MetaNetX MNXR27780

51. Glycyl-L-tyrosine transport via ABC system
   ATP [cytoplasm] + Glycyl-L-tyrosine [extracellular] + Water [cytoplasm] => ADP [cytoplasm] + Glycyl-L-tyrosine [cytoplasm] + proton [cytoplasm] + hydrogenphosphate [cytoplasm]
   Genes: HMPREF9623_RS10010 or HMPREF9623_RS07075 or HMPREF9623_RS08530 or HMPREF9623_RS10000 or HMPREF9623_RS07065 or HMPREF9623_RS08520 or HMPREF9623_RS07070 or HMPREF9623_RS10005 or HMPREF9623_RS08525 or HMPREF9623_RS08510 or HMPREF9623_RS07055 or HMPREF9623_RS07155
   MetaNetX MNXR29611

52. H2O Transport via Diffusion
   Water [extracellular] <=> Water [cytoplasm]
   MetaNetX MNXR98641

53. Heme transport via ABC system, EC 3.6.3.41
   ATP [cytoplasm] + Water [cytoplasm] + Protoheme [extracellular] => ADP [cytoplasm] + proton [cytoplasm] + Protoheme [cytoplasm] + hydrogenphosphate [cytoplasm]
   MetaNetX MNXR76153

54. Mercury (Hg+2) ABC transporter
   ATP [cytoplasm] + Water [cytoplasm] + Hg2+ [cytoplasm] => ADP [cytoplasm] + proton [cytoplasm] + Hg2+ [extracellular] + hydrogenphosphate [cytoplasm]
   Genes: HMPREF9623_RS04400 or HMPREF9623_RS08160 or HMPREF9623_RS10395 or HMPREF9623_RS02200
   MetaNetX MNXR2956

55. L-histidine reversible transport via proton symport
   proton [extracellular] + L-histidine [extracellular] <=> proton [cytoplasm] + L-histidine [cytoplasm]
   MetaNetX MNXR2972

56. Hypoxanthine Transport
   Hypoxanthine [extracellular] <=> Hypoxanthine [cytoplasm]
   Genes: HMPREF9623_RS01570
   MetaNetX MNXR100749

57. L-isoleucine transport via ABC system
   ATP [cytoplasm] + Water [cytoplasm] + L-isoleucine [extracellular] => ADP [cytoplasm] + proton [cytoplasm] + L-isoleucine [cytoplasm] + hydrogenphosphate [cytoplasm]
   Genes: HMPREF9623_RS00610 or HMPREF9623_RS00590 or HMPREF9623_RS00585 or HMPREF9623_RS00600 or HMPREF9623_RS00605 or HMPREF9623_RS00595
   MetaNetX MNXR3094

58. L-isoleucine reversible transport via proton symport
   proton [extracellular] + L-isoleucine [extracellular] <=> proton [cytoplasm] + L-isoleucine [cytoplasm]
   Genes: HMPREF9623_RS07660
   MetaNetX MNXR3095

59. Isocaproate transport via proton symport
   proton [extracellular] + Isocaproate [extracellular] <=> proton [cytoplasm] + Isocaproate [cytoplasm]

60. Isovalerate transport via proton symport
   proton [extracellular] + Isovalerate, 3-Methylbutanoate [extracellular] <=> proton [cytoplasm] + Isovalerate, 3-Methylbutanoate [cytoplasm]

61. L-leucine transport via ABC system
   ATP [cytoplasm] + Water [cytoplasm] + L-leucine [extracellular] => ADP [cytoplasm] + proton [cytoplasm] + L-leucine [cytoplasm] + hydrogenphosphate [cytoplasm]
   Genes: HMPREF9623_RS00610 or HMPREF9623_RS00590 or HMPREF9623_RS00585 or HMPREF9623_RS00600 or HMPREF9623_RS00605 or HMPREF9623_RS00595
   MetaNetX MNXR3222

62. L-leucine reversible transport via proton symport
   proton [extracellular] + L-leucine [extracellular] <=> proton [cytoplasm] + L-leucine [cytoplasm]
   Genes: HMPREF9623_RS07660
   MetaNetX MNXR3223

63. L-Lactate Reversible Transport via Proton Symport
   proton [extracellular] + L-lactate [extracellular] <=> proton [cytoplasm] + L-lactate [cytoplasm]
   MetaNetX MNXR101277

64. maltose transport via ABC system, EC 3.6.3.19
   ATP [cytoplasm] + Water [cytoplasm] + Maltose [extracellular] => ADP [cytoplasm] + proton [cytoplasm] + Maltose [cytoplasm] + hydrogenphosphate [cytoplasm]
   MetaNetX MNXR3403

65. maltose transport via PEP:Pyr PTS
   Maltose [extracellular] + Phosphoenolpyruvate [cytoplasm] => Maltose 6-phosphate [cytoplasm] + Pyruvate [cytoplasm]
   Genes: HMPREF9623_RS08465 and unknown gene and HMPREF9623_RS10190 and HMPREF9623_RS10190
   MetaNetX MNXR3404

66. D-mannose transport via PEP:Pyr PTS
   D-Mannose [extracellular] + Phosphoenolpyruvate [cytoplasm] => D-Mannose 6-phosphate [cytoplasm] + Pyruvate [cytoplasm]
   Genes: HMPREF9623_RS08465 and unknown genes
   MetaNetX MNXR3429

67. L-methionyl-L-alanine transport via ABC system
   ATP [cytoplasm] + Water [cytoplasm] + L-methionyl-L-alanine [extracellular] => ADP [cytoplasm] + proton [cytoplasm] + L-methionyl-L-alanine [cytoplasm] + hydrogenphosphate [cytoplasm]
   Genes: HMPREF9623_RS10010 or HMPREF9623_RS07075 or HMPREF9623_RS08530 or HMPREF9623_RS10000 or HMPREF9623_RS07065 or HMPREF9623_RS08520 or HMPREF9623_RS07070 or HMPREF9623_RS10005 or HMPREF9623_RS08525 or HMPREF9623_RS07155 or HMPREF9623_RS07055 or HMPREF9623_RS08510
   MetaNetX MNXR79907

68. D-methionine transport via ABC system
   ATP [cytoplasm] + Water [cytoplasm] + D-Methionine [extracellular] => ADP [cytoplasm] + proton [cytoplasm] + D-Methionine [cytoplasm] + hydrogenphosphate [cytoplasm]
   Genes: HMPREF9623_RS03380 and unknown gene and HMPREF9623_RS03385
   MetaNetX MNXR3489

69. L-methionine S-oxide transport via ABC system
   ATP [cytoplasm] + Water [cytoplasm] + L-Methionine Sulfoxide [extracellular] => ADP [cytoplasm] + proton [cytoplasm] + L-Methionine Sulfoxide [cytoplasm] + hydrogenphosphate [cytoplasm]
   Genes: HMPREF9623_RS03385 and HMPREF9623_RS03380 and unknown gene
   MetaNetX MNXR3496

70. L-methionine R-oxide transport via ABC system
   ATP [cytoplasm] + Water [cytoplasm] + L-methionine-R-sulfoxide [extracellular] => ADP [cytoplasm] + proton [cytoplasm] + L-methionine-R-sulfoxide [cytoplasm] + hydrogenphosphate [cytoplasm]
   Genes: unknown gene and HMPREF9623_RS03380 and HMPREF9623_RS03385
   MetaNetX MNXR27805

71. L-methionine transport via ABC system
   ATP [cytoplasm] + Water [cytoplasm] + L-methionine [extracellular] => ADP [cytoplasm] + proton [cytoplasm] + L-methionine [cytoplasm] + hydrogenphosphate [cytoplasm]
   Genes: HMPREF9623_RS03380 and unknown gene and HMPREF9623_RS03385
   MetaNetX MNXR3503

72. magnesium transport via ABC system, EC 3.6.3.2
   ATP [cytoplasm] + Water [cytoplasm] + magnesium [extracellular] => ADP [cytoplasm] + proton [cytoplasm] + magnesium [cytoplasm] + hydrogenphosphate [cytoplasm]
   MetaNetX MNXR3513

73. Menaquinone secretion (menaquinone 7)
   Menaquinone 7 [extracellular] => Menaquinone 7 [cytoplasm]
   MetaNetX MNXR80882

74. mannitol transport via PEP:Pyr PTS
   D-Mannitol [extracellular] + Phosphoenolpyruvate [cytoplasm] => D-Mannitol 1-phosphate [cytoplasm] + Pyruvate [cytoplasm]
   Genes: unknown genes and HMPREF9623_RS08465 and unknown genes
   MetaNetX MNXR38088

75. manganese transport via ABC system, EC 3.6.3.35
   ATP [cytoplasm] + Water [cytoplasm] + Mn2+ [extracellular] => ADP [cytoplasm] + proton [cytoplasm] + Mn2+ [cytoplasm] + hydrogenphosphate [cytoplasm]
   Genes: HMPREF9623_RS07355 and HMPREF9623_RS07365 and HMPREF9623_RS07360 and HMPREF9623_RS07350
   MetaNetX MNXR19986

76. manganese transport in via proton symport
   proton [extracellular] + Mn2+ [extracellular] => proton [cytoplasm] + Mn2+ [cytoplasm]
   Genes: HMPREF9623_RS07335
   MetaNetX MNXR69476

77. Uptake of Nicotinic Acid
   Nicotinate [extracellular] => Nicotinate [cytoplasm]
   MetaNetX MNXR3743

78. Sodium Proton Antiporter (H:Na Is 1:1)
   proton [extracellular] + Sodium [cytoplasm] <=> proton [cytoplasm] + Sodium [extracellular]
   Genes: unknown gene and HMPREF9623_RS04870
   MetaNetX MNXR101803

79. Transport of Ammonium ion, EC 3.2.1.18
   Ammonium [extracellular] <=> Ammonium [cytoplasm]
   MetaNetX MNXR82602

80. nitrate transport via ABC system
   ATP [cytoplasm] + Water [cytoplasm] + Nitrate [extracellular] => ADP [cytoplasm] + proton [cytoplasm] + Nitrate [cytoplasm] + hydrogenphosphate [cytoplasm]
   Genes: HMPREF9623_RS00100
   MetaNetX MNXR19979

81. O2 transport in via diffusion
   O2 [extracellular] => O2 [cytoplasm]

82. Octadecanoate transport via proton symport
   proton [extracellular] + octadecanoate (n-C18:0) [extracellular] => proton [cytoplasm] + octadecanoate (n-C18:0) [cytoplasm]
   MetaNetX MNXR3943

83. Lead (Pb+2) ABC transporter
   ATP [cytoplasm] + Water [cytoplasm] + Lead [cytoplasm] => ADP [cytoplasm] + proton [cytoplasm] + Lead [extracellular] + hydrogenphosphate [cytoplasm]
   Genes: HMPREF9623_RS02200 or HMPREF9623_RS08160 or HMPREF9623_RS10395 or HMPREF9623_RS04400
   MetaNetX MNXR94339

84. L-phenylalanine reversible transport via proton symport
   proton [extracellular] + L-phenylalanine [extracellular] <=> proton [cytoplasm] + L-phenylalanine [cytoplasm]
   MetaNetX MNXR29122

85. Phosphate Transport In/Out via Three Na+ Symporter
   3 Sodium [extracellular] + hydrogenphosphate [extracellular] <=> 3 Sodium [cytoplasm] + hydrogenphosphate [cytoplasm]
   Genes: HMPREF9623_RS06325
   MetaNetX MNXR102874

86. Pantothenate transport via ECF transporter
   ATP [cytoplasm] + Water [cytoplasm] + (R)-Pantothenate [extracellular] => ADP [cytoplasm] + proton [cytoplasm] + hydrogenphosphate [cytoplasm] + (R)-Pantothenate [cytoplasm]

87. L-Proline Reversible Transport via Proton Symport
   proton [extracellular] + L-proline [extracellular] <=> proton [cytoplasm] + L-proline [cytoplasm]
   MetaNetX MNXR103211

88. Putrescine-ABC transport, EC 3.6.3.31
   ATP [cytoplasm] + Water [cytoplasm] + Putrescine [extracellular] => ADP [cytoplasm] + proton [cytoplasm] + hydrogenphosphate [cytoplasm] + Putrescine [cytoplasm]
   Genes: unknown genes and HMPREF9623_RS06600 and unknown genes and HMPREF9623_RS06595 and unknown gene
   MetaNetX MNXR29076

89. riboflavin transport in via proton symport reversible
   proton [extracellular] + Riboflavin [extracellular] <=> proton [cytoplasm] + Riboflavin [cytoplasm]
   Genes: HMPREF9623_RS06695
   MetaNetX MNXR4624

90. salicin transport via PEP:Pyr PTS
   Phosphoenolpyruvate [cytoplasm] + Salicin [extracellular] => Pyruvate [cytoplasm] + Salicin 6-phosphate [cytoplasm]
   Genes: unknown genes and HMPREF9623_RS08465 and unknown genes
   MetaNetX MNXR55898

91. D sorbitol transport via PEPPyr PTS
   Phosphoenolpyruvate [cytoplasm] + D-glucitol [extracellular] => Pyruvate [cytoplasm] + D-Sorbitol 6-phosphate [cytoplasm]
   Genes: HMPREF9623_RS08465 and unknown genes
   MetaNetX MNXR4785

92. L-serine reversible transport via proton symport
   proton [extracellular] + L-serine [extracellular] <=> proton [cytoplasm] + L-serine [cytoplasm]
   MetaNetX MNXR104352

93. Siroheme transport via ABC system
   ATP [cytoplasm] + Water [cytoplasm] + Siroheme [extracellular] => ADP [cytoplasm] + proton [cytoplasm] + hydrogenphosphate [cytoplasm] + Siroheme [cytoplasm]

94. sulfate transport in via proton symport
   proton [extracellular] + sulfate [extracellular] <=> proton [cytoplasm] + sulfate [cytoplasm]
   MetaNetX MNXR4870

95. spermidine transport via ABC system, EC 3.6.3.31
   ATP [cytoplasm] + Water [cytoplasm] + Spermidine [extracellular] => ADP [cytoplasm] + proton [cytoplasm] + hydrogenphosphate [cytoplasm] + Spermidine [cytoplasm]
   Genes: unknown genes and HMPREF9623_RS06600 and unknown gene and HMPREF9623_RS06595 and unknown genes
   MetaNetX MNXR29075

96. succinate transport via proton symport
   proton [extracellular] + Succinate [extracellular] <=> proton [cytoplasm] + Succinate [cytoplasm]
   MetaNetX MNXR4949

97. sucrose transport via PEP:Pyr PTS, EC 2.7.1.69
   Phosphoenolpyruvate [cytoplasm] + Sucrose [extracellular] => Pyruvate [cytoplasm] + Sucrose 6-phosphate [cytoplasm]
   Genes: HMPREF9623_RS08465 and unknown gene and HMPREF9623_RS08455 and HMPREF9623_RS08455
   MetaNetX MNXR4963

98. taurine transport via ABC system, EC 3.6.3.36
   ATP [cytoplasm] + Water [cytoplasm] + Taurine [extracellular] => ADP [cytoplasm] + proton [cytoplasm] + hydrogenphosphate [cytoplasm] + Taurine [cytoplasm]
   Genes: HMPREF9623_RS00100
   MetaNetX MNXR4988

99. Thymidine Transport in via Proton Symport Reversible
   proton [extracellular] + Thymidine [extracellular] <=> proton [cytoplasm] + Thymidine [cytoplasm]
   MetaNetX MNXR5042

100. thiamine transport via ABC system
   ATP [cytoplasm] + Water [cytoplasm] + Thiamin [extracellular] => ADP [cytoplasm] + proton [cytoplasm] + hydrogenphosphate [cytoplasm] + Thiamin [cytoplasm]
   MetaNetX MNXR5051

101. trehalose transport via PEP:Pyr PTS, EC 2.7.1.69
   Phosphoenolpyruvate [cytoplasm] + Trehalose [extracellular] => Pyruvate [cytoplasm] + alpha,alpha-Trehalose 6-phosphate [cytoplasm]
   Genes: unknown gene and HMPREF9623_RS08465 and unknown genes
   MetaNetX MNXR5126

102. L-tyrosine reversible transport via proton symport
   proton [extracellular] + L-tyrosine [extracellular] <=> proton [cytoplasm] + L-tyrosine [cytoplasm]
   MetaNetX MNXR5180

103. uracil transport in via proton symport reversible
   proton [extracellular] + uracil [extracellular] <=> proton [cytoplasm] + uracil [cytoplasm]
   Genes: HMPREF9623_RS05435
   MetaNetX MNXR5294

104. L-valine transport via ABC system
   ATP [cytoplasm] + Water [cytoplasm] + L-valine [extracellular] => ADP [cytoplasm] + proton [cytoplasm] + hydrogenphosphate [cytoplasm] + L-valine [cytoplasm]
   Genes: HMPREF9623_RS00610 or HMPREF9623_RS00590 or HMPREF9623_RS00585 or HMPREF9623_RS00600 or HMPREF9623_RS00605 or HMPREF9623_RS00595
   MetaNetX MNXR5322

105. L-valine reversible transport via proton symport
   proton [extracellular] + L-valine [extracellular] <=> proton [cytoplasm] + L-valine [cytoplasm]
   Genes: HMPREF9623_RS07660
   MetaNetX MNXR5323

106. zinc transport via ABC system, EC 3.6.3.5
   ATP [cytoplasm] + Water [cytoplasm] + Zinc [extracellular] => ADP [cytoplasm] + proton [cytoplasm] + hydrogenphosphate [cytoplasm] + Zinc [cytoplasm]
   Genes: HMPREF9623_RS04915 and HMPREF9623_RS04920 and (HMPREF9623_RS04925 or HMPREF9623_RS02060)
   MetaNetX MNXR5385

107. Major Facilitator (Mfs) Tcdb:2.A.18.6.3
   L-glutamate [extracellular] + Sodium [extracellular] => L-glutamate [cytoplasm] + Sodium [cytoplasm]
   Genes: HMPREF9623_RS02570 or HMPREF9623_RS02995 or HMPREF9623_RS03540 or HMPREF9623_RS03270

108. Major Facilitator(MFS) TCDB:2.A.1.14.6
   Chloride [extracellular] <=> Chloride [cytoplasm]
   MetaNetX MNXR1218

109. Copper transport via ABC system, EC 3.6.3.4
   ATP [cytoplasm] + Cu2+ [extracellular] + Water [cytoplasm] => ADP [cytoplasm] + Cu2+ [cytoplasm] + proton [cytoplasm] + hydrogenphosphate [cytoplasm]
   Genes: HMPREF9623_RS04400 or HMPREF9623_RS08160 or HMPREF9623_RS10395 or HMPREF9623_RS02200
   MetaNetX MNXR19990

110. Copper export via ATPase, EC 3.6.3, 3.6.3.4
   ATP [cytoplasm] + Cu2+ [cytoplasm] + Water [cytoplasm] => ADP [cytoplasm] + Cu2+ [extracellular] + proton [cytoplasm] + hydrogenphosphate [cytoplasm]
   Genes: HMPREF9623_RS04400 or HMPREF9623_RS10395 or HMPREF9623_RS08160 or HMPREF9623_RS02200
   MetaNetX MNXR19990

111. potassium transport via uniport reversible (facilitated diffusion)
   potassium [extracellular] <=> potassium [cytoplasm]
   MetaNetX MNXR3189

112. potassium proton antiporter irreversible
   proton [extracellular] + potassium [cytoplasm] => proton [cytoplasm] + potassium [extracellular]
   Genes: HMPREF9623_RS03105 or HMPREF9623_RS03870 or HMPREF9623_RS03875 or HMPREF9623_RS03100

Genes: HMPREF9623_RS08465, HMPREF9623_RS06310, HMPREF9623_RS09535, HMPREF9623_RS09275, HMPREF9623_RS09540, HMPREF9623_RS09285, HMPREF9623_RS09545, HMPREF9623_RS11000, HMPREF9623_RS10010, HMPREF9623_RS08530, HMPREF9623_RS07075, HMPREF9623_RS07065, HMPREF9623_RS08520, HMPREF9623_RS10000, HMPREF9623_RS08525, HMPREF9623_RS10005, HMPREF9623_RS07070, HMPREF9623_RS07055, HMPREF9623_RS08510, HMPREF9623_RS07155, HMPREF9623_RS06160, HMPREF9623_RS04445, HMPREF9623_RS06070, HMPREF9623_RS09320, HMPREF9623_RS08160, HMPREF9623_RS10395, HMPREF9623_RS04400, HMPREF9623_RS02200, HMPREF9623_RS00055, HMPREF9623_RS05025, HMPREF9623_RS05005, HMPREF9623_RS05030, HMPREF9623_RS10190, HMPREF9623_RS02325, HMPREF9623_RS02570, HMPREF9623_RS01570, HMPREF9623_RS00610, HMPREF9623_RS00590, HMPREF9623_RS00585, HMPREF9623_RS00600, HMPREF9623_RS00605, HMPREF9623_RS00595, HMPREF9623_RS07660, HMPREF9623_RS03105, HMPREF9623_RS03870, HMPREF9623_RS03875, HMPREF9623_RS03100, HMPREF9623_RS03380, HMPREF9623_RS03385, HMPREF9623_RS07355, HMPREF9623_RS07365, HMPREF9623_RS07360, HMPREF9623_RS07350, HMPREF9623_RS07335, HMPREF9623_RS04870, HMPREF9623_RS00100, HMPREF9623_RS06325, HMPREF9623_RS06600, HMPREF9623_RS06595, HMPREF9623_RS06695, HMPREF9623_RS08455, HMPREF9623_RS05435, HMPREF9623_RS04915, HMPREF9623_RS04920, HMPREF9623_RS04925, HMPREF9623_RS02060, HMPREF9623_RS02995, HMPREF9623_RS03540, HMPREF9623_RS03270, HMPREF9623_RS07810

Subsystem: Transport, extracellular